MapMan bin: Chromatin organisation > post-translational histone modification > PRC1 bifunctional histone ubiquitination and methylation reader complex > core components > LHP1 modification reader activity
Species: Chenopodium quinoa
Database: MapMan bin assignment (MapMan store resource 546)
Identifier: 12.3.4.1.3
Parent bin: Chromatin organisation > post-translational histone modification > PRC1 bifunctional histone ubiquitination and methylation reader complex > core components
Child terms with annotated genes: Chromatin organisation > post-translational histone modification > PRC1 bifunctional histone ubiquitination and methylation reader complex > core components > LHP1 modification reader activity > modification reader (LHP1) (2); Chromatin organisation > post-translational histone modification > PRC1 bifunctional histone ubiquitination and methylation reader complex > core components > LHP1 modification reader activity > regulatory protein (ELP1) of LHP1 activity (2); Chromatin organisation > post-translational histone modification > PRC1 bifunctional histone ubiquitination and methylation reader complex > core components > LHP1 modification reader activity > substrate(LHP1) adaptor of regulatory CUL3-BTB ubiquitin ligase (2)

Chromatin organisation > post-translational histone modification > PRC1 bifunctional histone ubiquitination and methylation reader complex > core components > LHP1 modification reader activity > modification reader (LHP1) (2):
- aur62014507-ra
- aur62038028-ra

Chromatin organisation > post-translational histone modification > PRC1 bifunctional histone ubiquitination and methylation reader complex > core components > LHP1 modification reader activity > regulatory protein (ELP1) of LHP1 activity (2):
aur62032150-ra, aur62039684-ra

Chromatin organisation > post-translational histone modification > PRC1 bifunctional histone ubiquitination and methylation reader complex > core components > LHP1 modification reader activity > substrate(LHP1) adaptor of regulatory CUL3-BTB ubiquitin ligase (2):
- aur62013445-ra
- aur62007697-ra
